Pyruvate metabolism in Micromonospora sp. (strain L5)
Subsystem of Path2Models BMID000000140699, a genome-scale metabolic model of Micromonospora sp. (strain L5). It holds 39 reactions and 92 genes.
The model assigns no subsystems; reactions are grouped by the KEGG pathway of their KEGG reaction, so a group may be only a fragment of its pathway. Arrows are two-way because the pipeline did not curate directions.

1. Acetyl-CoA:acetyl-CoA C-acetyltransferase, EC 2.3.1.16, 2.3.1.9
   CoA + acetoacetyl-CoA(4-) <-> 2 acetyl-CoA(4-)  (intracellular)
   Genes: ML5_0190 or ML5_1158 or ML5_2246 or ML5_3212 or ML5_4640

2. acetyl-CoA:enzyme N6-(dihydrolipoyl)lysine S-acetyltransferase, EC 2.3.1.12
   dihydrolipoylprotein + acetyl-CoA(4-) <-> CoA + [Dihydrolipoyllysine-residue acetyltransferase] S-acetyldihydrolipoyllysine  (intracellular)
   Genes: ML5_0130 or ML5_3231 or ML5_4946 or ML5_0131 or ML5_0132 or ML5_1061 or ML5_1527 or ML5_3232 or ML5_3594 or ML5_3701 or ML5_4912 or ML5_4913 or ML5_4944 or ML5_4945 or ML5_5745

3. R03270, EC 1.2.4.1
   H(+) + [Dihydrolipoyllysine-residue acetyltransferase] S-acetyldihydrolipoyllysine + Thiamine diphosphate <-> 2-Hydroxyethyl-ThPP + Enzyme N6-(lipoyl)lysine  (intracellular)
   Genes: ML5_0131 or ML5_0132 or ML5_1527 or ML5_3232 or ML5_3594 or ML5_4912 or ML5_4913 or ML5_4944 or ML5_4945 or ML5_5745 or ML5_0130 or ML5_1061 or ML5_3231 or ML5_3701 or ML5_4946

4. pyruvate:thiamin diphosphate acetaldehydetransferase (decarboxylating), EC 1.2.4.1, 2.2.1.6, 4.1.1.1
   H(+) + H(+) + pyruvate + Thiamine diphosphate <-> CO(2) + 2-Hydroxyethyl-ThPP  (intracellular)
   Genes: ML5_0131 or ML5_0132 or ML5_1527 or ML5_3232 or ML5_3594 or ML5_4912 or ML5_4913 or ML5_4944 or ML5_4945 or ML5_5745 or ML5_1503 or ML5_1548 or ML5_1549 or ML5_0130 or ML5_1061 or ML5_3231 or ML5_3701 or ML5_4946 or MetaCyc_GHVN_136_MONOMER or MetaCyc_GHVN_3278_MONOMER or MetaCyc_GHVN_4969_MONOMER or MetaCyc_GHVN_5001_MONOMER

5. GTP:oxaloacetate carboxy-lyase (adding GTP;phosphoenolpyruvate-forming), EC 4.1.1.32
   H(+) + oxaloacetate + GTP <-> CO(2) + GDP(2-) + phosphoenolpyruvate  (intracellular)
   Genes: ML5_1097 or ML5_1124 or MetaCyc_GHVN_1113_MONOMER

6. ITP:oxaloacetate carboxy-lyase (adding ITP; phosphoenolpyruvate-forming), EC 4.1.1.32, 4.1.1.49
   H(+) + CO(2) + phosphoenolpyruvate + IDP <-> ITP(3-) + oxaloacetate  (intracellular)
   Genes: ML5_1097 or ML5_1124

7. (S)-malate:NAD+ oxidoreductase, EC 1.1.1.299, 1.1.1.37, 1.1.1.38
   H(+) + NADH(2-) + oxaloacetate <-> NAD(+) + (S)-malate  (intracellular)
   Genes: ML5_0476

8. (S)-malate hydro-lyase (fumarate-forming), EC 4.2.1.2
   H2O + fumarate(2-) <-> (S)-malate  (intracellular)
   Genes: ML5_2679 or ML5_2681 or MetaCyc_GHVN_2721_MONOMER

9. (S)-malate:NAD+ oxidoreductase (decarboxylating), EC 1.1.1.38, 1.1.1.39, 1.1.1.40, 4.1.1.3
   NAD(+) + (S)-malate <-> NADH(2-) + CO(2) + pyruvate  (intracellular)
   Genes: ML5_1812 or ML5_3059 or MetaCyc_GHVN_485_MONOMER

10. phosphate:oxaloacetate carboxy-lyase (adding phosphate;phosphoenolpyruvate-forming), EC 4.1.1.31
   H(+) + oxaloacetate + phosphate <-> CO(2) + H2O + phosphoenolpyruvate  (intracellular)
   Genes: ML5_1124 or ML5_1097

11. pyruvate:ubiquinone oxidoreductase, EC 1.2.5.1
   H2O + pyruvate + Ubiquinone <-> CO(2) + acetate + Ubiquinol  (intracellular)
   Genes: ML5_4075 or ML5_5532

12. Acetaldehyde:NAD+ oxidoreductase, EC 1.17.1.4, 1.2.1.18, 1.2.1.19, 1.2.1.21, 1.2.1.22, 1.2.1.24, 1.2.1.28, 1.2.1.3, 1.2.1.31, 1.2.1.32, 1.2.1.36, 1.2.1.39, 1.2.1.41, 1.2.1.46, 1.2.1.47, 1.2.1.48, 1.2.1.5, 1.2.1.69, 1.2.1.8, 1.5.1.12
   H2O + acetaldehyde + NAD(+) <-> 2 H(+) + NADH(2-) + acetate  (intracellular)
   Genes: ML5_1222 or ML5_4375 or MetaCyc_GHVN_1062_MONOMER or MetaCyc_GHVN_1063_MONOMER or MetaCyc_GHVN_1240_MONOMER or MetaCyc_GHVN_1249_MONOMER or MetaCyc_GHVN_1250_MONOMER or MetaCyc_GHVN_1738_MONOMER or MetaCyc_GHVN_1958_MONOMER or MetaCyc_GHVN_2283_MONOMER or MetaCyc_GHVN_2325_MONOMER or MetaCyc_GHVN_2361_MONOMER or MetaCyc_GHVN_2424_MONOMER or MetaCyc_GHVN_3244_MONOMER or MetaCyc_GHVN_3269_MONOMER or MetaCyc_GHVN_4432_MONOMER

13. ATP:acetate phosphotransferase, EC 2.7.2.1, 2.7.2.15
   acetyl phosphate(2-) + ADP <-> acetate + ATP  (intracellular)
   Genes: ML5_3065 or MetaCyc_GHVN_3108_MONOMER

14. ATP:acetate adenylyltransferase, EC 6.2.1.1
   H(+) + acetate + ATP <-> diphosphate(3-) + acetyl AMP  (intracellular)
   Genes: ML5_0403

15. acetyl adenylate:CoA acetyltransferase, EC 6.2.1.1
   H(+) + AMP + acetyl-CoA(4-) <-> CoA + acetyl AMP  (intracellular)
   Genes: ML5_0403

16. ATP:pyruvate,phosphate phosphotransferase, EC 2.7.9.1
   pyruvate + ATP + phosphate <-> H(+) + diphosphate(3-) + AMP + phosphoenolpyruvate  (intracellular)
   Genes: ML5_2503 or ML5_3487 or MetaCyc_GHVN_2536_MONOMER or MetaCyc_GHVN_3538_MONOMER

17. ATP:pyruvate 2-O-phosphotransferase, EC 2.7.1.40
   pyruvate + ATP <-> H(+) + ADP + phosphoenolpyruvate  (intracellular)
   Genes: ML5_3902 or ML5_3399 or ML5_4711 or MetaCyc_GHVN_3957_MONOMER

18. ATP:pyruvate,water phosphotransferase, EC 2.7.9.2
   H2O + pyruvate + ATP <-> 2 H(+) + AMP + phosphoenolpyruvate + phosphate  (intracellular)
   Genes: ML5_4711 or ML5_3902

19. NTP:pyruvate O2-phosphotransferase, EC 2.7.1.40
   pyruvate + ribonucleoside triphosphate <-> ribonucleoside diphosphate + phosphoenolpyruvate  (intracellular)
   Genes: ML5_3902 or ML5_4711

20. ATP:oxaloacetate carboxy-lyase (transphosphorylating;phosphoenolpyruvate-forming), EC 4.1.1.49
   CO(2) + ADP + phosphoenolpyruvate <-> ATP + oxaloacetate  (intracellular)
   Genes: ML5_1097 or ML5_1124

21. (S)-malate:NADP+ oxidoreductase, EC 1.1.1.299, 1.1.1.82
   H(+) + oxaloacetate + NADPH <-> NADP(+) + (S)-malate  (intracellular)
   Genes: ML5_0476 or MetaCyc_GHVN_485_MONOMER

22. acetyl-CoA:glyoxylate C-acetyltransferase (thioester-hydrolysing, carboxymethyl-forming), EC 2.3.3.9, 4.1.3.2
   H2O + acetyl-CoA(4-) + glyoxylate <-> H(+) + CoA + (S)-malate  (intracellular)

23. (S)-Malate:NADP+ oxidoreductase(oxaloacetate-decarboxylating), EC 1.1.1.38, 1.1.1.39, 1.1.1.40, 4.1.1.3
   CO(2) + pyruvate + NADPH <-> NADP(+) + (S)-malate  (intracellular)
   Genes: MetaCyc_GHVN_485_MONOMER

24. Acetaldehyde:NADP+ oxidoreductase, EC 1.2.1.3, 1.2.1.4, 1.2.1.5
   H2O + NADP(+) + acetaldehyde <-> 2 H(+) + acetate + NADPH  (intracellular)
   Genes: ML5_1222 or ML5_4375

25. diphosphate:acetate phosphotransferase, EC 2.7.2.12
   acetyl phosphate(2-) + phosphate <-> diphosphate(3-) + acetate  (intracellular)
   Genes: ML5_3065

26. Acetate:CoA ligase (ADP-forming), EC 6.2.1.13
   CoA + acetate + ATP <-> acetyl-CoA(4-) + ADP + phosphate  (intracellular)
   Genes: ML5_0403

27. acetyl-CoA:3-methyl-2-oxobutanoate C-acetyltransferase (thioester-hydrolysing, carboxymethyl-forming), EC 2.3.3.13, 4.1.3.12
   H2O + acetyl-CoA(4-) + 3-methyl-2-oxobutanoate <-> H(+) + CoA + (2S)-2-isopropylmalate(2-)  (intracellular)
   Genes: ML5_1560 or ML5_2554 or MetaCyc_GHVN_2593_MONOMER

28. acetaldehyde:NAD+ oxidoreductase (CoA-acetylating), EC 1.2.1.10
   H(+) + NADH(2-) + acetyl-CoA(4-) <-> CoA + acetaldehyde + NAD(+)  (intracellular)
   Genes: ML5_3356 or MetaCyc_GHVN_1062_MONOMER or MetaCyc_GHVN_1063_MONOMER or MetaCyc_GHVN_1240_MONOMER or MetaCyc_GHVN_1249_MONOMER or MetaCyc_GHVN_1250_MONOMER or MetaCyc_GHVN_1738_MONOMER or MetaCyc_GHVN_1958_MONOMER or MetaCyc_GHVN_2283_MONOMER or MetaCyc_GHVN_2325_MONOMER or MetaCyc_GHVN_2361_MONOMER or MetaCyc_GHVN_2424_MONOMER or MetaCyc_GHVN_3244_MONOMER or MetaCyc_GHVN_3269_MONOMER or MetaCyc_GHVN_4432_MONOMER or MetaCyc_GHVN_3402_MONOMER

29. enzyme N6-(dihydrolipoyl)lysine:NAD+ oxidoreductase, EC 1.8.1.4
   H(+) + NADH(2-) + Enzyme N6-(lipoyl)lysine <-> dihydrolipoylprotein + NAD(+)  (intracellular)
   Genes: ML5_1061 or ML5_3701 or ML5_0899 or ML5_0900 or ML5_3070 or ML5_3700 or ML5_3598 or ML5_0130 or ML5_0131 or ML5_0132 or ML5_1527 or ML5_3231 or ML5_3232 or ML5_3594 or ML5_4912 or ML5_4913 or ML5_4944 or ML5_4945 or ML5_4946 or ML5_5745

30. (R)-Lactate:NAD+ oxidoreductase, EC 1.1.1.28
   H(+) + NADH(2-) + pyruvate <-> (R)-lactate + NAD(+)  (intracellular)
   Genes: MetaCyc_GHVN_1575_MONOMER

31. (R)-S-Lactoylglutathione hydrolase, EC 3.1.2.6
   H(+) + (R)-lactate + glutathione <-> (R)-S-lactoylglutathionate(1-) + H2O  (intracellular)
   Genes: MetaCyc_GHVN_5195_MONOMER

32. (R)-Lactaldehyde:NAD+ 2-oxidoreductase, EC 1.2.1.21, 1.2.1.23
   H2O + NAD(+) + (R)-lactaldehyde <-> 2 H(+) + NADH(2-) + (R)-lactate  (intracellular)

33. (S)-Lactate:NAD+ oxidoreductase, EC 1.1.1.27
   H(+) + NADH(2-) + pyruvate <-> (S)-lactate + NAD(+)  (intracellular)
   Genes: MetaCyc_GHVN_485_MONOMER

34. acetyl-CoA:phosphate acetyltransferase, EC 2.3.1.8
   CoA + acetyl phosphate(2-) <-> acetyl-CoA(4-) + phosphate  (intracellular)
   Genes: ML5_3066 or MetaCyc_GHVN_3109_MONOMER

35. Acetyl-CoA:formate C-acetyltransferase, EC 1.97.1.4, 2.3.1.54
   CoA + pyruvate <-> acetyl-CoA(4-) + formate  (intracellular)
   Genes: ML5_2500 or ML5_0130 or ML5_0131 or ML5_0132 or ML5_1061 or ML5_1527 or ML5_3231 or ML5_3232 or ML5_3594 or ML5_3701 or ML5_4912 or ML5_4913 or ML5_4944 or ML5_4945 or ML5_4946 or ML5_5745 or MetaCyc_GHVN_2533_MONOMER

36. Acetyl-CoA:carbon-dioxide ligase (ADP-forming), EC 6.4.1.2
   H(+) + malonyl-CoA(5-) + ADP + phosphate <-> acetyl-CoA(4-) + ATP + bicarbonate  (intracellular)
   Genes: ML5_0058 or ML5_4894 or ML5_4895 or ML5_4896 or ML5_1073

37. Pyruvate:carbon-dioxide ligase (ADP-forming), EC 6.4.1.1
   pyruvate + ATP + bicarbonate <-> H(+) + oxaloacetate + ADP + phosphate  (intracellular)

38. pyruvate:ferredoxin 2-oxidoreductase (CoA-acetylating), EC 1.2.7.-, 1.2.7.1
   H(+) + CO(2) + reduced ferredoxin + acetyl-CoA(4-) <-> CoA + oxidized ferredoxin + pyruvate  (intracellular)
   Genes: ML5_0130 or ML5_0131 or ML5_0132 or ML5_1061 or ML5_1527 or ML5_2500 or ML5_3231 or ML5_3232 or ML5_3594 or ML5_3701 or ML5_4912 or ML5_4913 or ML5_4944 or ML5_4945 or ML5_4946 or ML5_5745

39. Succinate:ubiquinone oxidoreductase, EC 1.3.5.1
   succinate(2-) + Ubiquinone <-> Ubiquinol + fumarate(2-)  (intracellular)
   Genes: ML5_2257 or ML5_2258 or ML5_2259 or ML5_2957 or ML5_2958